Organism: Desulfobulbus oralis HOT041ORNL, genome GCF_002952055.1 (Thermodesulfobacteriota); 11 of 16 orthologous groups of one pathway present.

- GltA, Citrate synthase (COG0372; EC 2.3.3.16): CAY53_RS11900 (WP_104937284.1, 385 aa)
  oxaloacetate + acetyl-CoA + H2O = citrate + CoA + H(+)
- AcnB, Aconitase B (COG1049; EC 4.2.1.3): CAY53_RS04175 (WP_245874880.1, 827 aa)
  citrate = D-threo-isocitrate
- Icd, Isocitrate dehydrogenase (COG0538; EC 1.1.1.42): CAY53_RS04170 (WP_104936069.1, 405 aa)
  D-threo-isocitrate + NADP(+) = 2-oxoglutarate + CO2 + NADPH
- LeuB, Isocitrate dehydrogenase (COG0473; EC 1.1.1.42): CAY53_RS07425 (WP_104936578.1, 359 aa)
  D-threo-isocitrate + NADP(+) = 2-oxoglutarate + CO2 + NADPH
- SucD, Succinyl-CoA synthetase, alpha subunit (COG0074; EC 6.2.1.5): CAY53_RS02900 (WP_104935855.1, 293 aa)
  succinate + ATP + CoA = succinyl-CoA + ADP + phosphate
- SucC, Succinyl-CoA synthetase, beta subunit (COG0045; EC 6.2.1.5): CAY53_RS02905 (WP_104935856.1, 387 aa)
  succinate + ATP + CoA = succinyl-CoA + ADP + phosphate
- SdhA, Succinate dehydrogenase, flavoprotein subunit (COG1053; EC 1.3.5.1): CAY53_RS05565 (WP_104936285.1, 590 aa), CAY53_RS07780 (WP_104936633.1, 641 aa), CAY53_RS10945 (WP_104937126.1, 671 aa)
  a quinone + succinate = fumarate + a quinol
- SdhB/FrdB, Succinate dehydrogenase, Fe-S protein subunit (COG0479; EC 1.3.5.1): CAY53_RS07775 (WP_104936632.1, 254 aa)
  a quinone + succinate = fumarate + a quinol
- TtdA, Fumarate hydratase class I, N-terminal domain (COG1951; EC 4.2.1.2): CAY53_RS00780 (WP_104935520.1, 539 aa)
  (S)-malate = fumarate + H2O
- FumA, Fumarate hydratase class I, C-terminal domain (COG1838; EC 4.2.1.2): CAY53_RS00780 (WP_104935520.1, 539 aa)
  (S)-malate = fumarate + H2O
- Mdh, Malate dehydrogenase (COG0039; EC 1.1.1.37): CAY53_RS05285 (WP_104936240.1, 326 aa)
  (S)-malate + NAD(+) = oxaloacetate + NADH + H(+)
Not found in this genome: AcnA (COG1048), IcdM (COG2838), SucA (COG0567), FumC (COG0114), AllD (COG2055)

Pathway or system: TCA cycle.
